L-tryptophan biosynthesis in Mycobacterium botniense

Class: Amino-acid biosynthesis. Proteins placed by automatic annotation (unreviewed entries).

Sub-pathway: L-tryptophan from chorismate
Step 1 of 5: anthranilate synthase (EC 4.1.3.27). Genes: trpE (MBOT_30290, A0A7I9Y0U6)
  chorismate + L-glutamine = anthranilate + pyruvate + L-glutamate + H(+) [RHEA:21732]
Step 3 of 5: phosphoribosylanthranilate isomerase (EC 5.3.1.24); 1-(5-phosphoribosyl)-5-[(5-phosphoribosylamino)methylideneamino]imidazole-4-carboxamide isomerase (EC 5.3.1.16). Genes: priA_1 (MBOT_30200, A0A7I9Y0R4)
  N-(5-phospho-beta-D-ribosyl)anthranilate = 1-(2-carboxyphenylamino)-1-deoxy-D-ribulose 5-phosphate [RHEA:21540]
  1-(5-phospho-beta-D-ribosyl)-5-[(5-phospho-beta-D-ribosylamino)methylideneamino]imidazole-4-carboxamide = 5-[(5-phospho-1-deoxy-D-ribulos-1-ylimino)methylamino]-1-(5-phospho-beta-D-ribosyl)imidazole-4-carboxamide [RHEA:15469]
Step 4 of 5: indole-3-glycerol-phosphate synthase (EC 4.1.1.48). Genes: trpC (MBOT_30310, A0A7I9Y0S6)
  1-(2-carboxyphenylamino)-1-deoxy-D-ribulose 5-phosphate + H(+) = (1S,2R)-1-C-(indol-3-yl)glycerol 3-phosphate + CO2 + H2O [RHEA:23476]
Step 5 of 5: tryptophan synthase (EC 4.2.1.20). Genes: trpA (MBOT_30330, A0A7I9Y0T1), trpB (MBOT_30320, A0A7I9Y110)
  (1S,2R)-1-C-(indol-3-yl)glycerol 3-phosphate + L-serine = D-glyceraldehyde 3-phosphate + L-tryptophan + H2O [RHEA:10532]
